Anaplerotic Reactions in Desulfovibrio ferrireducens DSM 16995
Subsystem of EMBL GEMs Desulfovibrio ferrireducens DSM 16995, a genome-scale metabolic model of Desulfovibrio ferrireducens DSM 16995. It holds 4 reactions and 4 genes.
The model file names no subsystems; reactions are grouped by the subsystem or pathway that their identifiers have in BiGG, VMH, KEGG or MetaCyc, so a group may be only a fragment of its pathway.

1. Malic enzyme (NAD) (ME1), EC 1.1.1.39
   L-Malate + NAD+ -> CO2 + NADH + Pyruvate  (cytosol)
   Genes: WP_092158774.1

2. Malic enzyme (NADP) (ME2), EC 1.1.1.40
   L-Malate + NADP+ -> CO2 + NADPH + Pyruvate  (cytosol)
   Genes: WP_092158774.1 or WP_092160308.1

3. Inorganic diphosphatase (PPA), EC 3.6.1.1
   H2O + Diphosphate -> H+ + 2 Phosphate  (cytosol)
   Genes: WP_092158853.1 or WP_092161547.1

4. Inorganic triphosphatase (PPA2), EC 3.6.1.25
   H2O + Inorganic triphosphate -> H+ + Phosphate + Diphosphate  (cytosol)
   Genes: WP_092161547.1